# Dctn4
Organism: Rattus norvegicus (translated from human by orthology)
Evidence: text mining, prediction, high-throughput screens or automatic expansion of pathway diagrams; not curated as such by hand
Identifier: Q9QUR2
Protein name: Dynactin subunit 4

Text-mined or predicted regulation:
Transcription factors without a cited paper, each regulates transcription of Dctn4: A0A8I5ZMQ8, A6KC47, Egr1, Ets1, Fos, Prdm14, Tal1 [PAZAR, DoRothEA confidence D]; Cebpz, Hinfp, Irf3 [ReMap, DoRothEA confidence D]; Mitf [HOCOMOCO, PAZAR, DoRothEA confidence C]; Nfya [ENCODE-proximal, ReMap, DoRothEA confidence D]